Coenzyme F0 biosynthesis in Ardenticatena maritima

Class: Cofactor biosynthesis. Proteins placed by automatic annotation (unreviewed entries).

Member: 5-amino-6-(D-ribitylamino)uracil--L-tyrosine 4-hydroxyphenyl transferase (EC 2.5.1.147); 7,8-didemethyl-8-hydroxy-5-deazariboflavin synthase (EC 4.3.1.32). Genes: ARMA_0385 (A0A0M8K6W6)
  5-amino-6-(D-ribitylamino)uracil + L-tyrosine + S-adenosyl-L-methionine = 5-amino-5-(4-hydroxybenzyl)-6-(D-ribitylimino)-5,6-dihydrouracil + 2-iminoacetate + 5'-deoxyadenosine + L-methionine + H(+) [RHEA:55200]
  5-amino-5-(4-hydroxybenzyl)-6-(D-ribitylimino)-5,6-dihydrouracil + S-adenosyl-L-methionine = 7,8-didemethyl-8-hydroxy-5-deazariboflavin + 5'-deoxyadenosine + L-methionine + NH4(+) + H(+) [RHEA:55204]
Member: 7,8-didemethyl-8-hydroxy-5-deazariboflavin synthase (EC 4.3.1.32). Genes: fbiC (ARMA_0384, A0A0M8K6T5)
  5-amino-5-(4-hydroxybenzyl)-6-(D-ribitylimino)-5,6-dihydrouracil + S-adenosyl-L-methionine = 7,8-didemethyl-8-hydroxy-5-deazariboflavin + 5'-deoxyadenosine + L-methionine + NH4(+) + H(+) [RHEA:55204]
